Selenocysteinyl-tRNA(Sec) biosynthesis in Edhazardia aedis USNM 41457

Class: Aminoacyl-tRNA biosynthesis. Proteins placed by automatic annotation (unreviewed entries).

Other members. Genes: EDEG_01856 (J9DR88)
